N-acetylneuraminate metabolism in Isoptericola dokdonensis DS-3

Class: Amino-sugar metabolism. Proteins placed by automatic annotation (unreviewed entries).

Member: N-acylneuraminate cytidylyltransferase (EC 2.7.7.43). Genes: legI (I598_3333, A0A161HT51)
  an N-acylneuraminate + CTP = a CMP-N-acyl-beta-neuraminate + diphosphate [RHEA:11344]
